Sugt1
Organism: Mus musculus (translated from human by orthology)
Evidence: text mining, prediction, high-throughput screens or automatic expansion of pathway diagrams; not curated as such by hand
Identifier: Q9CX34
Protein name: Protein SGT1 homolog

Text-mined or predicted regulation:
1. Transcription factors without a cited paper, each regulates transcription of Sugt1: Ctcf [ARACNe-GTEx, PAZAR, DoRothEA confidence D]; Ets1, Foxa1, Foxp1, Hnf4a, Stat1, Tfap2c [PAZAR, DoRothEA confidence D]; Zbtb33 [ReMap, DoRothEA confidence D]